N-Glycan biosynthesis in Oryzias latipes
Subsystem of Path2Models BMID000000140257, a genome-scale metabolic model of Oryzias latipes. It holds 35 reactions and 49 genes.
The model assigns no subsystems; reactions are grouped by the KEGG pathway of their KEGG reaction, so a group may be only a fragment of its pathway. Arrows are two-way because the pipeline did not curate directions.

1. MNXR59991_i, EC 2.4.1.155
   UDP + MNXM9264 <-> UDP-N-acetyl-alpha-D-glucosamine(2-) + MNXM9270  (intracellular)
   Genes: mgat5b or mgat5

2. MNXR59988_i, EC 2.4.1.145
   UDP + MNXM9270 <-> MNXM4136 + UDP-N-acetyl-alpha-D-glucosamine(2-)  (intracellular)
   Genes: mgat4a

3. MNXR59989_i, EC 2.4.1.68
   GDP-beta-L-fucose(2-) + MNXM4136 <-> GDP(2-) + MNXM9279  (intracellular)
   Genes: fut8b

4. UDP-galactose:N-acetyl-beta-D-glucosaminylglycopeptide beta-1,4-galactosyltransferase, EC 2.4.1.38
   2 UDP + MNXM9272 <-> 2 UDP-alpha-D-galactose + MNXM9279  (intracellular)
   Genes: b4galt2 or b4galt3 or si:dkey-199f5.8 or b4galt1l

5. GDPmannose:dolichyl-phosphate O-beta-D-mannosyltransferase, EC 2.4.1.83
   H(+) + GDP-alpha-D-mannose + Dolichyl phosphate <-> Dolichyl phosphate D-mannose + GDP(2-)  (intracellular)
   Genes: dpm3 or dpm2 or dpm1

6. MNXR36298_i, EC 2.4.1.260
   Dolichyl phosphate + MNXM9273 <-> Dolichyl phosphate D-mannose + MNXM9265  (intracellular)
   Genes: alg12

7. R06259_c, EC 2.4.1.259
   Dolichyl phosphate + MNXM9265 <-> Dolichyl phosphate D-mannose + MNXM9262  (intracellular)
   Genes: alg9

8. R06258_c, EC 2.4.1.258
   Dolichyl phosphate + MNXM9262 <-> Dolichyl phosphate D-mannose + (alpha-D-Mannosyl)4-beta-D-mannosyl-diacetylchitobiosyldiphosphodolichol  (intracellular)
   Genes: alg3

9. R06261_c, EC 2.4.1.261
   Dolichyl phosphate D-mannose + MNXM9273 <-> (alpha-D-Mannosyl)8-beta-D-mannosyl-diacetylchitobiosyldiphosphodolichol + Dolichyl phosphate  (intracellular)
   Genes: alg9

10. R06262_c, EC 2.4.1.267
   Dolichyl phosphate + MNXM9336 <-> (alpha-D-Mannosyl)8-beta-D-mannosyl-diacetylchitobiosyldiphosphodolichol + Dolichyl beta-D-glucosyl phosphate  (intracellular)
   Genes: alg6

11. UDPglucose:dolichyl-phosphate beta-D-glucosyltransferase, EC 2.4.1.117
   UDP + Dolichyl beta-D-glucosyl phosphate <-> UDP-D-glucose(2-) + Dolichyl phosphate  (intracellular)
   Genes: alg5

12. Dolichyl-diphosphate phosphohydrolase, EC 3.6.1.43
   H2O + Dolichyl diphosphate <-> 2 H(+) + Dolichyl phosphate + phosphate  (intracellular)
   Genes: dolpp1

13. UDP-N-acetyl-D-glucosamine:dolichyl-phosphate N-acetyl-D-glucosamine phosphotransferase, EC 2.7.8.15
   UDP-N-acetyl-alpha-D-glucosamine(2-) + Dolichyl phosphate <-> UMP(2-) + N-Acetyl-D-glucosaminyldiphosphodolichol  (intracellular)
   Genes: dpagt1

14. UDP-N-acetyl-D-glucosamine:N-acetyl-D-glucosaminyl diphosphodolichol N-acetyl-D-glucosaminyltransferase, EC 2.4.1.141
   H(+) + UDP + N,N'-Diacetylchitobiosyldiphosphodolichol <-> UDP-N-acetyl-alpha-D-glucosamine(2-) + N-Acetyl-D-glucosaminyldiphosphodolichol  (intracellular)
   Genes: alg14 or alg13 or 101170768

15. MNXR59992_i, EC 2.4.1.201
   UDP-N-acetyl-alpha-D-glucosamine(2-) + MNXM9264 <-> MNXM13396 + UDP  (intracellular)
   Genes: LOC101156719

16. MNXR59987_i, EC 2.4.1.144
   MNXM4136 + UDP-N-acetyl-alpha-D-glucosamine(2-) <-> MNXM13387 + UDP  (intracellular)
   Genes: mgat3b

17. MNXR59986_i, EC 2.4.1.143
   UDP + MNXM4136 <-> UDP-N-acetyl-alpha-D-glucosamine(2-) + MNXM7900  (intracellular)
   Genes: mgat2

18. R05984_c, EC 3.2.1.114
   2 H2O + MNXM9313 <-> 2 D-mannopyranose + MNXM7900  (intracellular)
   Genes: man2a2

19. R05982_c, EC 3.2.1.113
   4 H2O + MNXM6479 <-> 4 D-mannopyranose + MNXM9328  (intracellular)
   Genes: LOC101155716 or man1b1b or man1a1 or man1b1a

20. R05983_c, EC 2.4.1.101
   UDP + MNXM9313 <-> UDP-N-acetyl-alpha-D-glucosamine(2-) + MNXM9328  (intracellular)
   Genes: mgat1a or mgat1b

21. CTP:dolichol O-phosphotransferase, EC 2.7.1.108
   2 H(+) + CDP + Dolichyl phosphate <-> CTP(3-) + Dolichol  (intracellular)
   Genes: dolk

22. dolichyl-phosphate phosphohydrolase, EC 3.1.3.51
   H2O + Dolichyl phosphate <-> phosphate + Dolichol  (intracellular)
   Genes: dolk

23. R06264_c, EC 2.4.1.-, 2.4.1.256
   Dolichyl phosphate + MNXM9308 <-> Dolichyl beta-D-glucosyl phosphate + MNXM9258  (intracellular)
   Genes: alg10

24. R06263_c, EC 2.4.1.265
   Dolichyl phosphate + MNXM9258 <-> Dolichyl beta-D-glucosyl phosphate + MNXM9336  (intracellular)
   Genes: alg8

25. Dolichyl-beta-D-glucosyl-phosphate dolichylphosphohydrolase, EC 3.1.4.48
   H2O + Dolichyl beta-D-glucosyl phosphate <-> H(+) + D-glucopyranose + Dolichyl phosphate  (intracellular)
   Genes: alg5

26. MNXR16404_i, EC 3.2.1.84
   H2O + MNXM9298 <-> D-glucopyranose + MNXM9295  (intracellular)
   Genes: ganabb

27. MNXR16405_i, EC 3.2.1.84
   H2O + MNXM9295 <-> D-glucopyranose + MNXM6479  (intracellular)
   Genes: ganabb

28. MNXR16403_i, EC 3.2.1.106
   H2O + MNXM9288 <-> D-glucopyranose + MNXM9298  (intracellular)
   Genes: LOC101164458

29. glycosyl transferase family 1 protein, EC 2.4.1.131
   GDP-alpha-D-mannose + MNXM9326 <-> GDP(2-) + (alpha-D-Mannosyl)4-beta-D-mannosyl-diacetylchitobiosyldiphosphodolichol  (intracellular)
   Genes: LOC101159230 or LOC101175546

30. GDPmannose:glycolipid 1,3-alpha-D-mannosyltransferase, EC 2.4.1.132
   GDP(2-) + alpha-D-Mannosyl-beta-D-mannosyl-diacetylchitobiosyldiphosphodolichol <-> beta-D-Mannosyldiacetylchitobiosyldiphosphodolichol + GDP-alpha-D-mannose  (intracellular)
   Genes: alg2

31. GDPmannose:chitobiosyldiphosphodolichol beta-D-mannosyltransferase, EC 2.4.1.142
   GDP(2-) + beta-D-Mannosyldiacetylchitobiosyldiphosphodolichol <-> N,N'-Diacetylchitobiosyldiphosphodolichol + GDP-alpha-D-mannose  (intracellular)
   Genes: alg1

32. GDP-mannose:glycolipid 1,2-alpha-D-mannosyltransferase, EC 2.4.1.131
   GDP-alpha-D-mannose + MNXM9296 <-> GDP(2-) + MNXM9326  (intracellular)
   Genes: LOC101159230 or LOC101175546

33. GDP-D-mannose:D-Man-alpha-(1->3)-D-Man-beta-(1->4)-D-GlcNAc-beta-(1->4)-D-GlcNAc-diphosphodolichol alpha-6-mannosyltransferase, EC 2.4.1.257
   GDP(2-) + MNXM9296 <-> alpha-D-Mannosyl-beta-D-mannosyl-diacetylchitobiosyldiphosphodolichol + GDP-alpha-D-mannose  (intracellular)
   Genes: alg2

34. CMP-N-acetylneuraminate:beta-D-galactosyl 1,4-N-acetyl-beta-D-glucosamine alpha 2,6-N-acetylneuraminyltransferase, EC 2.4.99.1
   2 CMP-N-acetyl-beta-neuraminate + MNXM9272 <-> MNXM13398 + 2 CMP  (intracellular)
   Genes: st6gal2a

35. R05976_c, EC 2.4.99.18
   Dolichyl diphosphate + MNXM9288 <-> Protein asparagine + MNXM9308  (intracellular)
   Genes: stt3a or LOC101170442 or LOC101158164 or rpn2 or dad1 or tusc3 or ddost or rpn1

Genes: alg14, alg13, 101170768, dpm3, dpm2, dpm1, alg6, alg12, alg9, alg3, mgat5b, mgat5, dolpp1, fut8b, LOC101156719, b4galt2, b4galt3, si:dkey-199f5.8, b4galt1l, st6gal2a, mgat3b, mgat2, man2a2, LOC101155716, man1b1b, man1a1, man1b1a, mgat4a, ganabb, LOC101164458, LOC101159230, LOC101175546, stt3a, LOC101170442, LOC101158164, rpn2, dad1, tusc3, ddost, rpn1, alg5, alg2, alg1, dpagt1, dolk, alg10, alg8, mgat1a, mgat1b